AMP biosynthesis via de novo pathway in Bisgaardia hudsonensis

Class: Purine metabolism. Proteins placed by automatic annotation (unreviewed entries).

Sub-pathway: AMP from IMP
Step 1 of 2: adenylosuccinate synthase (EC 6.3.4.4). Genes: purA (EV697_101297, A0A4R2N2N0)
  IMP + L-aspartate + GTP = N(6)-(1,2-dicarboxyethyl)-AMP + GDP + phosphate + 2 H(+) [RHEA:15753]
Step 2 of 2: adenylosuccinate lyase (EC 4.3.2.2). Genes: EV697_105120 (A0A4R2MYQ8)
  N(6)-(1,2-dicarboxyethyl)-AMP = fumarate + AMP [RHEA:16853]
  (2S)-2-[5-amino-1-(5-phospho-beta-D-ribosyl)imidazole-4-carboxamido]succinate = 5-amino-1-(5-phospho-beta-D-ribosyl)imidazole-4-carboxamide + fumarate [RHEA:23920]
